MapMan bin: Vesicle trafficking > exocytic trafficking > secretory vesicle trafficking
Species: Chara braunii
Database: MapMan bin assignment (PLAZA 5.0)
Identifier: 22.5.3
Parent bin: Vesicle trafficking > exocytic trafficking
Child terms with annotated genes: Vesicle trafficking > exocytic trafficking > secretory vesicle trafficking > membrane trafficking factor (GFS9) (1); Vesicle trafficking > exocytic trafficking > secretory vesicle trafficking > ECHIDNA-YIP trafficking complex (5)

Vesicle trafficking > exocytic trafficking > secretory vesicle trafficking > membrane trafficking factor (GFS9) (1):
CBR_g9125

Vesicle trafficking > exocytic trafficking > secretory vesicle trafficking > ECHIDNA-YIP trafficking complex (5):
CBR_g1001, CBR_g21298, CBR_g23822, CBR_g30020, CBR_g3522
